Organism: Allobosea psychrotolerans. Proteins placed by automatic annotation (unreviewed entries).

Sub-pathway: 2-hydroxy-3-oxobutyl phosphate from D-ribulose 5-phosphate
Step 1 of 1: 3,4-dihydroxy-2-butanone-4-phosphate synthase (EC 4.1.99.12). Genes: ribB (CYD53_10162, A0A2S4MP57)
  D-ribulose 5-phosphate = (2S)-2-hydroxy-3-oxobutyl phosphate + formate + H(+) [RHEA:18457]

Sub-pathway: 5-amino-6-(D-ribitylamino)uracil from GTP
Step 1 of 4: GTP cyclohydrolase II (EC 3.5.4.25). Genes: ribA (CYD53_101159, A0A2S4MPE1)
  GTP + 4 H2O = 2,5-diamino-6-hydroxy-4-(5-phosphoribosylamino)-pyrimidine + formate + 2 phosphate + 3 H(+) [RHEA:23704]
Step 2 of 4: diaminohydroxyphosphoribosylaminopyrimidine deaminase (EC 3.5.4.26); 5-amino-6-(5-phosphoribosylamino)uracil reductase (EC 1.1.1.193). Genes: CYD53_10767 (A0A2S4M9B4)
  2,5-diamino-6-hydroxy-4-(5-phosphoribosylamino)-pyrimidine + H2O + H(+) = 5-amino-6-(5-phospho-D-ribosylamino)uracil + NH4(+) [RHEA:21868]
  5-amino-6-(5-phospho-D-ribitylamino)uracil + NADP(+) = 5-amino-6-(5-phospho-D-ribosylamino)uracil + NADPH + H(+) [RHEA:17845]

Sub-pathway: riboflavin from 2-hydroxy-3-oxobutyl phosphate and 5-amino-6-(D-ribitylamino)uracil
Step 1 of 2: 6,7-dimethyl-8-ribityllumazine synthase (EC 2.5.1.78). Genes: ribH (CYD53_10765, A0A2S4M976)
  (2S)-2-hydroxy-3-oxobutyl phosphate + 5-amino-6-(D-ribitylamino)uracil = 6,7-dimethyl-8-(1-D-ribityl)lumazine + phosphate + 2 H2O + H(+) [RHEA:26152]

Not placed at a step:
Other members. Genes: CYD53_116122 (A0A2S4M0D0)

Pathway: riboflavin biosynthesis (cofactor biosynthesis) in Allobosea psychrotolerans.
